Phosphatidylethanolamine biosynthesis in Pontixanthobacter gangjinensis

Class: Phospholipid metabolism. Proteins placed by automatic annotation (unreviewed entries).

Sub-pathway: phosphatidylethanolamine from CDP-diacylglycerol
Step 2 of 2: phosphatidylserine decarboxylase (EC 4.1.1.65). Genes: psd (GRI36_03405, A0A6I4SMD4), psd (GRI36_10705, A0A6I4SN69)
  a 1,2-diacyl-sn-glycero-3-phospho-L-serine + H(+) = a 1,2-diacyl-sn-glycero-3-phosphoethanolamine + CO2 [RHEA:20828]
